Cyanoamino acid metabolism in Muribaculaceae bacterium sp6 (metagenomic species pangenome msp_0199)
Subsystem of Gut microbiome atlas model msp_0199, a genome-scale metabolic model of Muribaculaceae bacterium sp6 (metagenomic species pangenome msp_0199). It holds 5 reactions.
The model file names no subsystems; reactions are grouped by the subsystem or pathway that their identifiers have in BiGG, VMH, KEGG or MetaCyc, so a group may be only a fragment of its pathway.

1. gamma-Amino-gamma-cyanobutanoate aminohydrolase (rxn01377), EC 3.5.5.1
   NH3 + L-Glutamate => 2 H2O + H+ + 4-Amino-4-cyanobutanoic acid  (cytosol)

2. amygdalin beta-glucosidase (rxn02139), EC 3.2.1.117
   H2O + (R)-Amygdalin => D-Glucose + (R)-Prunasin  (cytosol)

3. (R)-Prunasin beta-D-glucohydrolase (rxn01860), EC 3.2.1.118
   H2O + (R)-Prunasin => D-Glucose + Mandelonitrile  (cytosol)

4. alpha-Aminopropiononitrile aminohydrolase (rxn02525), EC 3.5.5.1
   NH3 + Alanine => 2 H2O + H+ + alpha-Aminopropiononitrile  (cytosol)

5. nitrilase (rxn09519), EC 3.5.5.1
   NH3 + L-Alanine => 2 H2O + H+ + alpha-Aminopropiononitrile  (cytosol)